Lipoprotein biosynthesis (N-acyl transfer) in Nitrosomonas communis

Class: Protein modification. Proteins placed by automatic annotation (unreviewed entries).

Member: apolipoprotein N-acyltransferase (EC 2.3.1.269). Genes: lnt (AAW31_17560, A0A0F7KL86), lnt (SAMN05421863_100355, A0A1I4K009)
  N-terminal S-1,2-diacyl-sn-glyceryl-L-cysteinyl-[lipoprotein] + a glycerophospholipid = N-acyl-S-1,2-diacyl-sn-glyceryl-L-cysteinyl-[lipoprotein] + a 2-acyl-sn-glycero-3-phospholipid + H(+) [RHEA:48228]
